IMP biosynthesis via de novo pathway in Litorivita pollutaquae

Class: Purine metabolism. Proteins placed by automatic annotation (unreviewed entries).

Sub-pathway: IMP from 5-formamido-1-(5-phospho-D-ribosyl)imidazole-4-carboxamide
Step 1 of 1: IMP cyclohydrolase (EC 3.5.4.10); phosphoribosylaminoimidazolecarboxamide formyltransferase (EC 2.1.2.3). Genes: purH (DI396_09800, A0A2V4MLZ5)
  IMP + H2O = 5-formamido-1-(5-phospho-D-ribosyl)imidazole-4-carboxamide [RHEA:18445]
  (6R)-10-formyltetrahydrofolate + 5-amino-1-(5-phospho-beta-D-ribosyl)imidazole-4-carboxamide = 5-formamido-1-(5-phospho-D-ribosyl)imidazole-4-carboxamide + (6S)-5,6,7,8-tetrahydrofolate [RHEA:22192]

Sub-pathway: N(1)-(5-phospho-D-ribosyl)glycinamide from 5-phospho-alpha-D-ribose 1-diphosphate
Step 1 of 2: amidophosphoribosyltransferase (EC 2.4.2.14). Genes: purF (DI396_05905, A0A2V4N141)
  5-phospho-beta-D-ribosylamine + L-glutamate + diphosphate = 5-phospho-alpha-D-ribose 1-diphosphate + L-glutamine + H2O [RHEA:14905]
Step 2 of 2: phosphoribosylamine--glycine ligase (EC 6.3.4.13). Genes: purD (DI396_01630, A0A2V4NFR8)
  5-phospho-beta-D-ribosylamine + glycine + ATP = N(1)-(5-phospho-beta-D-ribosyl)glycinamide + ADP + phosphate + H(+) [RHEA:17453]

Sub-pathway: N(2)-formyl-N(1)-(5-phospho-D-ribosyl)glycinamide from N(1)-(5-phospho-D-ribosyl)glycinamide (10-formyl THF route)
Step 1 of 1: phosphoribosylglycinamide formyltransferase 1 (EC 2.1.2.2). Genes: purN (DI396_04120, A0A2V4NEA3)
  N(1)-(5-phospho-beta-D-ribosyl)glycinamide + (6R)-10-formyltetrahydrofolate = N(2)-formyl-N(1)-(5-phospho-beta-D-ribosyl)glycinamide + (6S)-5,6,7,8-tetrahydrofolate + H(+) [RHEA:15053]

Sub-pathway: 5-amino-1-(5-phospho-D-ribosyl)imidazole from N(2)-formyl-N(1)-(5-phospho-D-ribosyl)glycinamide
Step 1 of 2: phosphoribosylformylglycinamidine synthase (EC 6.3.5.3). Genes: purS (DI396_04175, A0A2V4MRN0), purL (DI396_00615, A0A2V4N3Q2)
  N(2)-formyl-N(1)-(5-phospho-beta-D-ribosyl)glycinamide + L-glutamine + ATP + H2O = 2-formamido-N(1)-(5-O-phospho-beta-D-ribosyl)acetamidine + L-glutamate + ADP + phosphate + H(+) [RHEA:17129]
Step 1 of 2: phosphoribosylformylglycinamidine synthase (EC 6.3.5.3); glutaminase (EC 3.5.1.2). Genes: purQ (DI396_04180, A0A2V4NEB1)
  N(2)-formyl-N(1)-(5-phospho-beta-D-ribosyl)glycinamide + L-glutamine + ATP + H2O = 2-formamido-N(1)-(5-O-phospho-beta-D-ribosyl)acetamidine + L-glutamate + ADP + phosphate + H(+) [RHEA:17129]
  L-glutamine + H2O = L-glutamate + NH4(+) [RHEA:15889]
Step 2 of 2: phosphoribosylformylglycinamidine cyclo-ligase (EC 6.3.3.1). Genes: purM (DI396_04115, A0A2V4MRL8)
  2-formamido-N(1)-(5-O-phospho-beta-D-ribosyl)acetamidine + ATP = 5-amino-1-(5-phospho-beta-D-ribosyl)imidazole + ADP + phosphate + H(+) [RHEA:23032]

Sub-pathway: 5-amino-1-(5-phospho-D-ribosyl)imidazole-4-carboxylate from 5-amino-1-(5-phospho-D-ribosyl)imidazole (N5-CAIR route)
Step 1 of 2: 5-(carboxyamino)imidazole ribonucleotide synthase (EC 6.3.4.18). Genes: purK (DI396_02610, A0A2V4NR21)
  5-amino-1-(5-phospho-beta-D-ribosyl)imidazole + hydrogencarbonate + ATP = 5-carboxyamino-1-(5-phospho-D-ribosyl)imidazole + ADP + phosphate + 2 H(+) [RHEA:19317]
Step 2 of 2: 5-(carboxyamino)imidazole ribonucleotide mutase (EC 5.4.99.18). Genes: purE (DI396_02605, A0A2V4NV95)
  5-carboxyamino-1-(5-phospho-D-ribosyl)imidazole + H(+) = 5-amino-1-(5-phospho-D-ribosyl)imidazole-4-carboxylate [RHEA:13193]

Sub-pathway: 5-amino-1-(5-phospho-D-ribosyl)imidazole-4-carboxamide from 5-amino-1-(5-phospho-D-ribosyl)imidazole-4-carboxylate
Step 1 of 2: phosphoribosylaminoimidazolesuccinocarboxamide synthase (EC 6.3.2.6). Genes: purC (DI396_04170, A0A2V4MV91)
  5-amino-1-(5-phospho-D-ribosyl)imidazole-4-carboxylate + L-aspartate + ATP = (2S)-2-[5-amino-1-(5-phospho-beta-D-ribosyl)imidazole-4-carboxamido]succinate + ADP + phosphate + 2 H(+) [RHEA:22628]
Step 2 of 2: adenylosuccinate lyase (EC 4.3.2.2). Genes: DI396_01135 (A0A2V4MPU2)
  N(6)-(1,2-dicarboxyethyl)-AMP = fumarate + AMP [RHEA:16853]
  (2S)-2-[5-amino-1-(5-phospho-beta-D-ribosyl)imidazole-4-carboxamido]succinate = 5-amino-1-(5-phospho-beta-D-ribosyl)imidazole-4-carboxamide + fumarate [RHEA:23920]

Sub-pathway: formate from 10-formyl-5,6,7,8-tetrahydrofolate
Step 1 of 1: formyltetrahydrofolate deformylase (EC 3.5.1.10). Genes: purU (DI396_03260, A0A2V4NRD0)
  (6R)-10-formyltetrahydrofolate + H2O = (6S)-5,6,7,8-tetrahydrofolate + formate + H(+) [RHEA:19833]
